Organism: Nonomuraea phyllanthi. Proteins placed by automatic annotation (unreviewed entries).

Sub-pathway: 5-aminolevulinate from L-glutamyl-tRNA(Glu)
Step 1 of 2: glutamyl-tRNA reductase (EC 1.2.1.70). Genes: hemA (FH608_036300, A0A5C4VVX6)
  (S)-4-amino-5-oxopentanoate + tRNA(Glu) + NADP(+) = L-glutamyl-tRNA(Glu) + NADPH + H(+) [RHEA:12344]
Step 2 of 2: glutamate-1-semialdehyde 2,1-aminomutase (EC 5.4.3.8). Genes: hemL (FH608_033695, A0A5C4VXH6)
  (S)-4-amino-5-oxopentanoate = 5-aminolevulinate [RHEA:14265]

Sub-pathway: coproporphyrinogen-III from 5-aminolevulinate
Step 1 of 4: porphobilinogen synthase (EC 4.2.1.24). Genes: hemB (FH608_036315, A0A5C4VVX3)
  2 5-aminolevulinate = porphobilinogen + 2 H2O + H(+) [RHEA:24064]
Step 4 of 4: uroporphyrinogen decarboxylase (EC 4.1.1.37). Genes: hemE (FH608_026435, A0A5C4W8I1)
  uroporphyrinogen III + 4 H(+) = coproporphyrinogen III + 4 CO2 [RHEA:19865]

Pathway: protoporphyrin-IX biosynthesis (porphyrin-containing compound metabolism) in Nonomuraea phyllanthi.
